Glycolysis in Halioglobus maricola

Class: Carbohydrate degradation. Proteins placed by automatic annotation (unreviewed entries).

Sub-pathway: D-glyceraldehyde 3-phosphate and glycerone phosphate from D-glucose
Step 2 of 4: glucose-6-phosphate isomerase (EC 5.3.1.9). Genes: pgi (EY643_16420, A0A5P9NMQ7)
  alpha-D-glucose 6-phosphate = beta-D-fructose 6-phosphate [RHEA:11816]
Step 3 of 4: diphosphate--fructose-6-phosphate 1-phosphotransferase (EC 2.7.1.90). Genes: pfp (EY643_16325, A0A5P9NMW3)
  beta-D-fructose 6-phosphate + diphosphate = beta-D-fructose 1,6-bisphosphate + phosphate + H(+) [RHEA:13613]
Step 4 of 4: fructose-bisphosphate aldolase (EC 4.1.2.13). Genes: EY643_18995 (A0A5P9NP39)
  beta-D-fructose 1,6-bisphosphate = D-glyceraldehyde 3-phosphate + dihydroxyacetone phosphate [RHEA:14729]

Sub-pathway: D-glyceraldehyde 3-phosphate from glycerone phosphate
Step 1 of 1: triose-phosphate isomerase (EC 5.3.1.1). Genes: tpiA (EY643_03530, A0A5P9NHW8)
  D-glyceraldehyde 3-phosphate = dihydroxyacetone phosphate [RHEA:18585]

Sub-pathway: pyruvate from D-glyceraldehyde 3-phosphate
Step 2 of 5: phosphoglycerate kinase (EC 2.7.2.3). Genes: pgk (EY643_19000, A0A5P9NQ18)
  (2R)-3-phosphoglycerate + ATP = (2R)-3-phospho-glyceroyl phosphate + ADP [RHEA:14801]
Step 3 of 5: phosphoglycerate mutase (2,3-diphosphoglycerate-dependent) (EC 5.4.2.11); phosphoglycerate mutase (2,3-diphosphoglycerate-independent) (EC 5.4.2.12). Genes: gpmI (EY643_18835, A0A5P9NNW1)
  (2R)-2-phosphoglycerate = (2R)-3-phosphoglycerate [RHEA:15901]
Step 4 of 5: phosphopyruvate hydratase (EC 4.2.1.11). Genes: eno (EY643_07585, A0A5P9NIY9)
  (2R)-2-phosphoglycerate = phosphoenolpyruvate + H2O [RHEA:10164]
Step 5 of 5: pyruvate kinase (EC 2.7.1.40). Genes: pyk (EY643_18375, A0A5P9NR83)
  pyruvate + ATP = phosphoenolpyruvate + ADP + H(+) [RHEA:18157]
